Organism: Fusarium tjaetaba. Proteins placed by automatic annotation (unreviewed entries).

Member: 2-(3-amino-3-carboxypropyl)histidine synthase (EC 2.5.1.108). Genes: FTJAE_2961 (A0A8H5W004)
  L-histidyl-[translation elongation factor 2] + S-adenosyl-L-methionine = 2-[(3S)-amino-3-carboxypropyl]-L-histidyl-[translation elongation factor 2] + S-methyl-5'-thioadenosine + H(+) [RHEA:36783]
Member: diphthine methyl ester synthase (EC 2.1.1.314). Genes: FTJAE_7252 (A0A8H5RCD1)
  2-[(3S)-amino-3-carboxypropyl]-L-histidyl-[translation elongation factor 2] + 4 S-adenosyl-L-methionine = diphthine methyl ester-[translation elongation factor 2] + 4 S-adenosyl-L-homocysteine + 3 H(+) [RHEA:42652]
Other members. Genes: FTJAE_11783 (A0A8H5QU08), FTJAE_9896 (A0A8H5R419), FTJAE_8101 (A0A8H5RCT9)

Pathway: peptidyl-diphthamide biosynthesis (protein modification) in Fusarium tjaetaba.
